One subsystem of EMBL GEMs Aerococcus sanguinicola CCUG43001, a genome-scale metabolic model of Aerococcus sanguinicola CCUG43001: 57 reactions and 18 genes.
The model file names no subsystems; reactions are grouped by the subsystem or pathway that their identifiers have in BiGG, VMH, KEGG or MetaCyc, so a group may be only a fragment of its pathway.

- 1,2-Diacyl-sn-glycerol (dihexadec-9-enoyl, n-C16:1) [periplasm] => 1,2-Diacyl-sn-glycerol (dihexadec-9-enoyl, n-C16:1) [cytosol]. 1,2 diacylglycerol transport via flipping (periplasm to cytoplasm, n-C16:1), no gene assigned.
- 2-dodecanoyl-sn-glycerol 3-phosphate [periplasm] => 2-dodecanoyl-sn-glycerol 3-phosphate [cytosol]. 2-Acyl-sn-glycero-3-phosphatidate (n-C12:0) transporter via facilitated diffusion (periplasm), no gene assigned.
- 2-tetradecanoyl-sn-glycerol 3-phosphate [periplasm] => 2-tetradecanoyl-sn-glycerol 3-phosphate [cytosol]. 2-Acyl-sn-glycero-3-phosphatidate (n-C14:0) transporter via facilitated diffusion (periplasm), no gene assigned.
- 2-hexadec-9-enoyl-sn-glycerol 3-phosphate [periplasm] => 2-hexadec-9-enoyl-sn-glycerol 3-phosphate [cytosol]. 2-Acyl-sn-glycero-3-phosphatidate (n-C16:1) transporter via facilitated diffusion (periplasm), no gene assigned.
- 2-octadecanoyl-sn-glycerol 3-phosphate [periplasm] => 2-octadecanoyl-sn-glycerol 3-phosphate [cytosol]. 2-Acyl-sn-glycero-3-phosphatidate (n-C18:0) transporter via facilitated diffusion (periplasm), no gene assigned.
- 2-octadec-11-enoyl-sn-glycerol 3-phosphate [periplasm] => 2-octadec-11-enoyl-sn-glycerol 3-phosphate [cytosol]. 2-Acyl-sn-glycero-3-phosphatidate (n-C18:1) transporter via facilitated diffusion (periplasm), no gene assigned.
- 2-Acyl-sn-glycero-3-phosphoethanolamine (n-C12:0) [periplasm] => 2-Acyl-sn-glycero-3-phosphoethanolamine (n-C12:0) [cytosol]. 2-Acyl-sn-glycero-3-phosphoethanolamine (n-C12:0) transporter via facilitated diffusion (periplasm), no gene assigned.
- 2-Acyl-sn-glycero-3-phosphoethanolamine (n-C14:0) [periplasm] => 2-Acyl-sn-glycero-3-phosphoethanolamine (n-C14:0) [cytosol]. 2-Acyl-sn-glycero-3-phosphoethanolamine (n-C14:0) transporter via facilitated diffusion (periplasm), no gene assigned.
- 2-Acyl-sn-glycero-3-phosphoethanolamine (n-C14:1) [periplasm] => 2-Acyl-sn-glycero-3-phosphoethanolamine (n-C14:1) [cytosol]. 2-Acyl-sn-glycero-3-phosphoethanolamine (n-C14:1) transporter via facilitated diffusion (periplasm), no gene assigned.
- 2-Acyl-sn-glycero-3-phosphoethanolamine (n-C16:0) [periplasm] => 2-Acyl-sn-glycero-3-phosphoethanolamine (n-C16:0) [cytosol]. 2-Acyl-sn-glycero-3-phosphoethanolamine (n-C16:0) transporter via facilitated diffusion (periplasm), no gene assigned.
- 2-Acyl-sn-glycero-3-phosphoethanolamine (n-C18:0) [periplasm] => 2-Acyl-sn-glycero-3-phosphoethanolamine (n-C18:0) [cytosol]. 2-Acyl-sn-glycero-3-phosphoethanolamine (n-C18:0) transporter via facilitated diffusion (periplasm), no gene assigned.
- 2-Acyl-sn-glycero-3-phosphoethanolamine (n-C18:1) [periplasm] => 2-Acyl-sn-glycero-3-phosphoethanolamine (n-C18:1) [cytosol]. 2-Acyl-sn-glycero-3-phosphoethanolamine (n-C18:1) transporter via facilitated diffusion (periplasm), no gene assigned.
- 2-Acyl-sn-glycero-3-phosphoglycerol (n-C16:0) [periplasm] => 2-Acyl-sn-glycero-3-phosphoglycerol (n-C16:0) [cytosol]. 2-Acyl-sn-glycero-3-phosphoglycerol (n-C16:0) transporter via facilitated diffusion (periplasm), no gene assigned.
- 2-Acyl-sn-glycero-3-phosphoglycerol (n-C18:1) [periplasm] => 2-Acyl-sn-glycero-3-phosphoglycerol (n-C18:1) [cytosol]. 2-Acyl-sn-glycero-3-phosphoglycerol (n-C18:1) transporter via facilitated diffusion (periplasm), no gene assigned.
- ATP [cytosol] + H2O [cytosol] + L-Arginine [periplasm] => ADP [cytosol] + L-Arginine [cytosol] + H+ [cytosol] + Phosphate [cytosol]. L-arginine transport via ABC system (periplasm) (EC 3.6.3.21), encoded by AWM72_RS07730 [WP_067975825_1] and WP_083272413.1.
- L-Aspartate [periplasm] + H+ [periplasm] => L-Aspartate [cytosol] + H+ [cytosol]. L-aspartate transport in via proton symport (periplasm), no gene assigned.
- Citrate [periplasm] + H+ [periplasm] => Citrate [cytosol] + H+ [cytosol]. CITt kt, encoded by AWM72_RS00885 [WP_067971830_1].
- ATP [cytosol] + Enterochelin [cytosol] + H2O [cytosol] => ADP [cytosol] + H+ [cytosol] + Phosphate [cytosol] + Enterochelin [periplasm]. Enterochelin transport2 via ABC system periplasm, encoded by AWM72_RS03680 [WP_067973346_1].
- D-Gluconate [periplasm] + H+ [periplasm] <=> D-Gluconate [cytosol] + H+ [cytosol]. D-gluconate transport via proton symport, reversible (periplasm), encoded by AWM72_RS03645 [WP_067973320_1].
- D-Glucuronate [periplasm] + H+ [periplasm] <=> D-Glucuronate [cytosol] + H+ [cytosol]. D-glucuronate transport via proton symport, reversible (periplasm), encoded by AWM72_RS03880 [WP_067973472_1].
- ATP [cytosol] + H2O [cytosol] + L-Glutamine [periplasm] => ADP [cytosol] + L-Glutamine [cytosol] + H+ [cytosol] + Phosphate [cytosol]. L-glutamine transport via ABC system (periplasm) (EC 3.6.3.21), encoded by AWM72_RS07730 [WP_067975825_1] and WP_083272413.1.
- H2O [periplasm] <=> H2O [cytosol]. H2O transport via diffusion (periplasm), spontaneous (no gene).
- H+ [periplasm] + Hexanoate (n-C6:0) [periplasm] <=> H+ [cytosol] + Hexanoate (n-C6:0) [cytosol]. Hexanoate transport via proton symport, reversible (periplasm), no gene assigned.
- ATP [cytosol] + H2O [cytosol] + L-Histidine [periplasm] => ADP [cytosol] + H+ [cytosol] + L-Histidine [cytosol] + Phosphate [cytosol]. L-histidine transport via ABC system (periplasm) (EC 3.6.3.21), encoded by AWM72_RS07730 [WP_067975825_1] and WP_083272413.1.
- H+ [periplasm] + Isocitrate [periplasm] <=> H+ [cytosol] + Isocitrate [cytosol]. ICITt kt, encoded by AWM72_RS00885 [WP_067971830_1].
- H+ [periplasm] + L-Isoleucine [periplasm] <=> H+ [cytosol] + L-Isoleucine [cytosol]. L-isoleucine reversible transport via proton symport (periplasm), encoded by WP_067972653.1.
- Lactose [cytosol] + H+ [periplasm] => H+ [cytosol] + Lactose [periplasm]. Lactose transport via proton aniport (periplasm), encoded by AWM72_RS04215 [WP_067973704_1] or AWM72_RS06415 [WP_067975049_1].
- H+ [periplasm] + L-Leucine [periplasm] <=> H+ [cytosol] + L-Leucine [cytosol]. L-leucine reversible transport via proton symport (periplasm), encoded by WP_067972653.1.
- ATP [cytosol] + H2O [cytosol] + L-Lysine [periplasm] => ADP [cytosol] + H+ [cytosol] + L-Lysine [cytosol] + Phosphate [cytosol]. L-lysine transport via ABC system (periplasm) (EC 3.6.3.21), encoded by AWM72_RS07730 [WP_067975825_1] and WP_083272413.1.
- ATP [cytosol] + H2O [cytosol] + 1,2-didodecanoyl-sn-glycerol 3-phosphate [cytosol] => ADP [cytosol] + H+ [cytosol] + Phosphate [cytosol] + 1,2-didodecanoyl-sn-glycerol 3-phosphate [periplasm]. Phosphatidate transport via ABC system (n-C12:0, periplasm), encoded by AWM72_RS03685 [WP_067973348_1] or AWM72_RS04085 [WP_067973621_1].
- ATP [cytosol] + H2O [cytosol] + 1,2-ditetradecanoyl-sn-glycerol 3-phosphate [cytosol] => ADP [cytosol] + H+ [cytosol] + Phosphate [cytosol] + 1,2-ditetradecanoyl-sn-glycerol 3-phosphate [periplasm]. Phosphatidate transport via ABC system (n-C14:0, periplasm), encoded by AWM72_RS03685 [WP_067973348_1] or AWM72_RS04085 [WP_067973621_1].
- ATP [cytosol] + H2O [cytosol] + 1,2-dihexadec-9-enoyl-sn-glycerol 3-phosphate [cytosol] => ADP [cytosol] + H+ [cytosol] + Phosphate [cytosol] + 1,2-dihexadec-9-enoyl-sn-glycerol 3-phosphate [periplasm]. Phosphatidate transport via ABC system (n-C16:1, periplasm), encoded by AWM72_RS03685 [WP_067973348_1] or AWM72_RS04085 [WP_067973621_1].
- ATP [cytosol] + H2O [cytosol] + 1,2-dioctadecanoyl-sn-glycerol 3-phosphate [cytosol] => ADP [cytosol] + H+ [cytosol] + Phosphate [cytosol] + 1,2-dioctadecanoyl-sn-glycerol 3-phosphate [periplasm]. Phosphatidate transport via ABC system (n-C18:0, periplasm), encoded by AWM72_RS03685 [WP_067973348_1] or AWM72_RS04085 [WP_067973621_1].
- ATP [cytosol] + H2O [cytosol] + 1,2-dioctadec-11-enoyl-sn-glycerol 3-phosphate [cytosol] => ADP [cytosol] + H+ [cytosol] + Phosphate [cytosol] + 1,2-dioctadec-11-enoyl-sn-glycerol 3-phosphate [periplasm]. Phosphatidate transport via ABC system (n-C18:1, periplasm), encoded by AWM72_RS03685 [WP_067973348_1] or AWM72_RS04085 [WP_067973621_1].
- ATP [cytosol] + H2O [cytosol] + Phosphatidylethanolamine (didodecanoyl, n-C12:0) [cytosol] => ADP [cytosol] + H+ [cytosol] + Phosphate [cytosol] + Phosphatidylethanolamine (didodecanoyl, n-C12:0) [periplasm]. Phosphatidylethanolamine transport via ABC system (n-C12:0, periplasm), encoded by AWM72_RS03685 [WP_067973348_1] or AWM72_RS04085 [WP_067973621_1] or AWM72_RS04430 [WP_067973828_1].
- ATP [cytosol] + H2O [cytosol] + Phosphatidylethanolamine (ditetradecanoyl, n-C14:0) [cytosol] => ADP [cytosol] + H+ [cytosol] + Phosphate [cytosol] + Phosphatidylethanolamine (ditetradecanoyl, n-C14:0) [periplasm]. Phosphatidylethanolamine transport via ABC system (n-C14:0, periplasm), encoded by AWM72_RS03685 [WP_067973348_1] or AWM72_RS04085 [WP_067973621_1].
- ATP [cytosol] + H2O [cytosol] + Phosphatidylethanolamine (ditetradec-7-enoyl, n-C14:1) [cytosol] => ADP [cytosol] + H+ [cytosol] + Phosphate [cytosol] + Phosphatidylethanolamine (ditetradec-7-enoyl, n-C14:1) [periplasm]. Phosphatidylethanolamine transport via ABC system (n-C14:1, periplasm), encoded by AWM72_RS03685 [WP_067973348_1] or AWM72_RS04085 [WP_067973621_1].
- ATP [cytosol] + H2O [cytosol] + Phosphatidylethanolamine (dihexadecanoyl, n-C16:0) [cytosol] => ADP [cytosol] + H+ [cytosol] + Phosphate [cytosol] + Phosphatidylethanolamine (dihexadecanoyl, n-C16:0) [periplasm]. Phosphatidylethanolamine transport via ABC system (n-C16:0, periplasm), encoded by AWM72_RS03685 [WP_067973348_1] or AWM72_RS04085 [WP_067973621_1] or AWM72_RS04430 [WP_067973828_1].
- ATP [cytosol] + H2O [cytosol] + Phosphatidylethanolamine (dioctadecanoyl, n-C18:0) [cytosol] => ADP [cytosol] + H+ [cytosol] + Phosphate [cytosol] + Phosphatidylethanolamine (dioctadecanoyl, n-C18:0) [periplasm]. Phosphatidylethanolamine transport via ABC system (n-C18:0, periplasm), encoded by AWM72_RS03685 [WP_067973348_1] or AWM72_RS04085 [WP_067973621_1] or AWM72_RS04430 [WP_067973828_1].
- ATP [cytosol] + H2O [cytosol] + Phosphatidylethanolamine (dioctadec-11-enoyl, n-C18:1) [cytosol] => ADP [cytosol] + H+ [cytosol] + Phosphate [cytosol] + Phosphatidylethanolamine (dioctadec-11-enoyl, n-C18:1) [periplasm]. Phosphatidylethanolamine transport via ABC system (n-C18:1, periplasm), encoded by AWM72_RS03685 [WP_067973348_1] or AWM72_RS04085 [WP_067973621_1] or AWM72_RS04430 [WP_067973828_1].
- ATP [cytosol] + H2O [cytosol] + Phosphatidylglycerophosphate (dihexadecanoyl, n-C16:0) [cytosol] => ADP [cytosol] + H+ [cytosol] + Phosphate [cytosol] + Phosphatidylglycerophosphate (dihexadecanoyl, n-C16:0) [periplasm]. Phosphatidylglycerophosphate transport via ABC system (n-C16:0, periplasm), encoded by AWM72_RS03685 [WP_067973348_1] or AWM72_RS04085 [WP_067973621_1] or AWM72_RS04430 [WP_067973828_1].
- ATP [cytosol] + H2O [cytosol] + Phosphatidylglycerophosphate (dioctadec-11-enoyl, n-C18:1) [cytosol] => ADP [cytosol] + H+ [cytosol] + Phosphate [cytosol] + Phosphatidylglycerophosphate (dioctadec-11-enoyl, n-C18:1) [periplasm]. Phosphatidylglycerophosphate transport via ABC system (n-C18:1, periplasm), encoded by AWM72_RS03685 [WP_067973348_1] or AWM72_RS04085 [WP_067973621_1] or AWM72_RS04430 [WP_067973828_1].
- ATP [cytosol] + H2O [cytosol] + Putrescine [periplasm] => ADP [cytosol] + H+ [cytosol] + Phosphate [cytosol] + Putrescine [cytosol]. Putrescine transport via ABC system (periplasm) (EC 3.6.3.31), encoded by AWM72_RS02980 [WP_067972929_1].
- ATP [cytosol] + H2O [cytosol] + Salmochelin-S4 [cytosol] => ADP [cytosol] + H+ [cytosol] + Phosphate [cytosol] + Salmochelin-S4 [periplasm]. Salmochelin S4 transport via ABC system periplasm, encoded by AWM72_RS03680 [WP_067973346_1].
- H+ [periplasm] + L-Serine [periplasm] <=> H+ [cytosol] + L-Serine [cytosol]. L-serine reversible transport via proton symport (periplasm), no gene assigned.
- Sodium [periplasm] + L-Serine [periplasm] => Sodium [cytosol] + L-Serine [cytosol]. L-serine via sodium symport (periplasm), encoded by AWM72_RS03690 [WP_067973352_1].
- H+ [periplasm] + L-Threonine [periplasm] <=> H+ [cytosol] + L-Threonine [cytosol]. L-threonine reversible transport via proton symport (periplasm), no gene assigned.
- Sodium [periplasm] + L-Threonine [periplasm] => Sodium [cytosol] + L-Threonine [cytosol]. L-threonine  via sodium symport (periplasm), encoded by AWM72_RS03690 [WP_067973352_1].
- H+ [periplasm] + L-Valine [periplasm] <=> H+ [cytosol] + L-Valine [cytosol]. L-valine reversible transport via proton symport (periplasm), encoded by WP_067972653.1.
- ATP [cytosol] + H2O [cytosol] + L-Arabinose [periplasm] => ADP [cytosol] + L-Arabinose [cytosol] + H+ [cytosol] + Phosphate [cytosol]. L-arabinose transport via ABC system (periplasm) (EC 3.6.3.17), no gene assigned.
- L-Arabinose [cytosol] + H+ [periplasm] => H+ [cytosol] + L-Arabinose [periplasm]. L-arabinose transport via proton antiport (periplasm), encoded by AWM72_RS04215 [WP_067973704_1] or AWM72_RS06415 [WP_067975049_1].
- ATP [cytosol] + H2O [cytosol] + D Arabinose [periplasm] => ADP [cytosol] + H+ [cytosol] + Phosphate [cytosol] + D Arabinose [cytosol]. D-arabinose transport via ABC system (periplasm), no gene assigned.
- H+ [periplasm] + D Arabinose [cytosol] => H+ [cytosol] + D Arabinose [periplasm]. D-arabinose transport via proton antiport (periplasm), encoded by AWM72_RS03605 [WP_067973287_1] or AWM72_RS04215 [WP_067973704_1].
- ATP [cytosol] + Reduced glutathione [cytosol] + H2O [cytosol] => ADP [cytosol] + H+ [cytosol] + Phosphate [cytosol] + Reduced glutathione [periplasm]. Glutathione export via ABC system (cytoplasm to periplasm), encoded by AWM72_RS07815 [WP_067975890_1].
- ATP [cytosol] + H2O [cytosol] + Reduced glutathione [periplasm] => ADP [cytosol] + Reduced glutathione [cytosol] + H+ [cytosol] + Phosphate [cytosol]. Reduced glutathione via ABC system (periplasm), no gene assigned.
- H+ [periplasm] + Melibiose [periplasm] => H+ [cytosol] + Melibiose [cytosol]. Melibiose transport in via symport (periplasm), encoded by WP_067974418.1 or WP_083272452.1.
- Melibiose [cytosol] + H+ [periplasm] => H+ [cytosol] + Melibiose [periplasm]. Melibiose transport in via antiport (periplasm), encoded by AWM72_RS04215 [WP_067973704_1] or AWM72_RS06415 [WP_067975049_1].

Genes: AWM72_RS04215, AWM72_RS06415, AWM72_RS07730, WP_083272413.1, AWM72_RS00885, AWM72_RS03605, AWM72_RS03680, AWM72_RS03645, AWM72_RS03880, AWM72_RS07815, WP_067972653.1, WP_067974418.1, WP_083272452.1, AWM72_RS03685, AWM72_RS04085, AWM72_RS04430, AWM72_RS02980, AWM72_RS03690

Subsystem: Transport, Inner Membrane